# Proteasome - Trichoderma atroviride
KEGG pathway tatv03050
Organism: Trichoderma atroviride (Eukaryotes > Fungi > Ascomycetes > Sordariomycetes)
Genes are placed on KEGG's reference pathway by orthology. The organism may not use every step.
Class: Genetic Information Processing > Folding, sorting and degradation

Genes
TrAtP1_011449 (25782237): (RefSeq) uncharacterized protein [K02725; EC 3.4.25.1]
TrAtP1_010283 (25781215): (RefSeq) uncharacterized protein [K02726; EC 3.4.25.1]
TrAtP1_000876 (25776302): (RefSeq) uncharacterized protein [K02727; EC 3.4.25.1]
TrAtP1_002773 (25781436): (RefSeq) uncharacterized protein [K02728; EC 3.4.25.1]
TrAtP1_001736 (25781892): (RefSeq) uncharacterized protein [K02729; EC 3.4.25.1]
TrAtP1_004031 (25782024): (RefSeq) uncharacterized protein [K02730; EC 3.4.25.1]
TrAtP1_004573 (25782128): (RefSeq) uncharacterized protein [K02731; EC 3.4.25.1]
TrAtP1_003588 (25775227): (RefSeq) uncharacterized protein [K02732; EC 3.4.25.1]
TrAtP1_011300 (25782223): (RefSeq) uncharacterized protein [K02734; EC 3.4.25.1]
TrAtP1_003993 (25782015): (RefSeq) uncharacterized protein [K02735; EC 3.4.25.1]
TrAtP1_013332 (25784214): (RefSeq) uncharacterized protein [K02736; EC 3.4.25.1]
TrAtP1_004159 (25775458): (RefSeq) uncharacterized protein [K02737; EC 3.4.25.1]
TrAtP1_012220 (25781168): (RefSeq) uncharacterized protein [K02738; EC 3.4.25.1]
TrAtP1_004373 (25782093): (RefSeq) uncharacterized protein [K02739; EC 3.4.25.1]
TrAtP1_001472 (25783536): 26S proteasome regulatory subunit N1 [K03028]
TrAtP1_001158 (25785294): 26S proteasome regulatory subunit N10 [K03029]
TrAtP1_005916 (25782304): 26S proteasome regulatory subunit N11 [K03030]
TrAtP1_005891 (25782303): 26S proteasome regulatory subunit N12 [K03031]
TrAtP1_006129 (25774993): 26S proteasome regulatory subunit N2 [K03032]
TrAtP1_008334 (25777975): 26S proteasome regulatory subunit N3 [K03033]
TrAtP1_012895 (25775600): 26S proteasome regulatory subunit N5 [K03035]
TrAtP1_000345 (25784897): 26S proteasome regulatory subunit N6 [K03036]
TrAtP1_008764 (25778003): 26S proteasome regulatory subunit N7 [K03037]
TrAtP1_003812 (25781594): 26S proteasome regulatory subunit N8 [K03038]
TrAtP1_008032 (25781599): 26S proteasome regulatory subunit N9 [K03039]
TrAtP1_000871 (25775699): 26S proteasome regulatory subunit T1 [K03061]
TrAtP1_010844 (25780809): 26S proteasome regulatory subunit T2 [K03062]
TrAtP1_008322 (25775526): 26S proteasome regulatory subunit T3 [K03063]
TrAtP1_003520 (25781545): 26S proteasome regulatory subunit T4 [K03064]
TrAtP1_002987 (25781459): 26S proteasome regulatory subunit T5 [K03065]
TrAtP1_005541 (25781288): 26S proteasome regulatory subunit T6 [K03066]
TrAtP1_007846 (25780737): 26S proteasome regulatory subunit N13 [K06691]
TrAtP1_007937 (25785698): 26S proteasome regulatory subunit N4 [K06693]
TrAtP1_002900 (25776125): proteasome activator subunit 4 [K06699]
TrAtP1_003154 (25778889): 26 proteasome complex subunit DSS1 [K10881]
TrAtP1_001620 (25779198): proteasome maturation protein [K11599]
